A KEGG organism pathway
Organism: Olea europaea var. sylvestris (wild olive) (Eukaryotes > Plants > Eudicots > Olive family)
Genes are placed on KEGG's reference pathway by orthology. The organism may not use every step.

## Reactions
2-Oxo-3-hydroxy-4-phosphobutanoate <=> O-Phospho-4-hydroxy-L-threonine. O-Phospho-4-hydroxy-L-threonine + 2-Oxoglutarate <=> 2-Oxo-3-hydroxy-4-phosphobutanoate + L-Glutamate (R05085, EC 2.6.1.52). Catalysed by phosphoserine aminotransferase: 111381890, 111402007.
Pyridoxine phosphate => Pyridoxal phosphate. Pyridoxine phosphate + Oxygen <=> Hydrogen peroxide + Pyridoxal phosphate (R00278, EC 1.4.3.5). Catalysed by pyridoxamine 5'-phosphate oxidase: 111410401; pyridoxal 5'-phosphate synthase / NAD(P)H-hydrate epimerase: 111387599, 111400456, 111387597.
D-Ribose 5-phosphate + D-Glyceraldehyde 3-phosphate + L-Glutamine => Pyridoxal phosphate. D-Ribose 5-phosphate + D-Glyceraldehyde 3-phosphate + L-Glutamine <=> Pyridoxal phosphate + L-Glutamate + 3 H2O + Orthophosphate (R10089, EC 4.3.3.6). Catalysed by pyridoxal 5'-phosphate synthase pdxS subunit: 111369686, 111370599, 111407755, 111405142; pyridoxal 5'-phosphate synthase pdxT subunit: 111369930, 111403541, 111403542.
O-Phospho-4-hydroxy-L-threonine => 4-Hydroxy-L-threonine. O-Phospho-4-hydroxy-L-threonine + H2O <=> 4-Hydroxy-L-threonine + Orthophosphate (R05086, EC 4.2.3.1). Catalysed by threonine synthase: 111401507, 111366346, 111374712.
Pyridoxine <=> Pyridoxal. Pyridoxine + NADP+ <=> Pyridoxal + NADPH + H+ (R01708, EC 1.1.1.65). Catalysed by pyridoxine 4-dehydrogenase: 111367725.
Pyridoxal => Pyridoxal phosphate. ATP + Pyridoxal <=> ADP + Pyridoxal phosphate (R00174, EC 2.7.1.35). Catalysed by pyridoxine kinase: 111382765, 111409381.
Pyridoxal phosphate => Pyridoxal. Pyridoxal phosphate + H2O <=> Pyridoxal + Orthophosphate (R00173, EC 3.1.3.74). Catalysed by pyridoxal phosphate phosphatase PHOSPHO2: 111367703, 111367702, 111370013, 111380248, 111369540.
Pyridoxine <=> Pyridoxal. Pyridoxine + Oxygen <=> Pyridoxal + Hydrogen peroxide (R01711, EC 1.4.3.5). Catalysed by pyridoxamine 5'-phosphate oxidase: 111410401; pyridoxal 5'-phosphate synthase / NAD(P)H-hydrate epimerase: 111387599, 111400456, 111387597.
Pyridoxine => Pyridoxine phosphate. ATP + Pyridoxine <=> ADP + Pyridoxine phosphate (R01909, EC 2.7.1.35). Catalysed by pyridoxine kinase: 111382765, 111409381.
Pyridoxine phosphate => Pyridoxine. Pyridoxine + Orthophosphate <=> Pyridoxine phosphate + H2O (R01911, EC 3.1.3.74). Catalysed by pyridoxal phosphate phosphatase PHOSPHO2: 111367703, 111367702, 111370013, 111380248, 111369540.
Pyridoxamine phosphate => Pyridoxal phosphate. Pyridoxamine phosphate + H2O + Oxygen <=> Pyridoxal phosphate + Ammonia + Hydrogen peroxide (R00277, EC 1.4.3.5). Catalysed by pyridoxamine 5'-phosphate oxidase: 111410401; pyridoxal 5'-phosphate synthase / NAD(P)H-hydrate epimerase: 111387599, 111400456, 111387597.
Pyridoxamine <=> Pyridoxal. Pyridoxamine + H2O + Oxygen <=> Pyridoxal + Ammonia + Hydrogen peroxide (R01710, EC 1.4.3.5). Catalysed by pyridoxamine 5'-phosphate oxidase: 111410401; pyridoxal 5'-phosphate synthase / NAD(P)H-hydrate epimerase: 111387599, 111400456, 111387597.
Pyridoxamine => Pyridoxamine phosphate. ATP + Pyridoxamine <=> ADP + Pyridoxamine phosphate (R02493, EC 2.7.1.35). Catalysed by pyridoxine kinase: 111382765, 111409381.
Pyridoxamine phosphate => Pyridoxamine. Pyridoxamine + Orthophosphate <=> Pyridoxamine phosphate + H2O (R02494, EC 3.1.3.74). Catalysed by pyridoxal phosphate phosphatase PHOSPHO2: 111367703, 111367702, 111370013, 111380248, 111369540.

Name of this pathway: Vitamin B6 metabolism - Olea europaea var. sylvestris (wild olive)
KEGG pathway oeu00750
Class: Metabolism > Metabolism of cofactors and vitamins

## Modules complete in this genome
Pyridoxal phosphate biosynthesis, R5P + glyceraldehyde-3P + glutamine => pyridoxal-P (M00916)
